Polypeptide chain elongation in Malaciobacter halophilus

Class: Protein biosynthesis. Proteins placed by automatic annotation (unreviewed entries).

Other members. Genes: efp (CP960_05145, A0A2N1J3X4)
